A KEGG organism pathway
Organism: Phreatobacter aquaticus (Prokaryotes > Bacteria > Alphaproteobacteria > Phreatobacter)
Genes are placed on KEGG's reference pathway by orthology. The organism may not use every step.
Only part of this genome's gene assignments is listed here.

Reactions:
* UDP-glucose => UDP-glucuronate. UDP-glucose + H2O + 2 NAD+ <=> UDP-glucuronate + 2 NADH + 2 H+ (R00286, EC 1.1.1.22). Catalysed by UDPglucose 6-dehydrogenase: E8L99_14345.
* L-Gulonate <=> L-Gulono-1,4-lactone. L-Gulono-1,4-lactone + H2O <=> L-Gulonate (R02933, EC 3.1.1.17). Catalysed by gluconolactonase: E8L99_01385, E8L99_18090.
* L-Galactose => L-Galactono-1,4-lactone. L-Galactose + NAD+ <=> L-Galactono-1,4-lactone + NADH + H+ (R07675, EC 1.1.1.122). Catalysed by D-threo-aldose 1-dehydrogenase: E8L99_01370.
* D-Glucuronolactone <=> D-Glucarate. D-Glucuronolactone + NAD+ + 2 H2O <=> D-Glucarate + NADH + H+ (R02957, EC 1.2.1.3). Catalysed by aldehyde dehydrogenase (NAD+): E8L99_14750, E8L99_22400.
* 2,5-Dioxopentanoate <=> 2-Oxoglutarate. 2,5-Dioxopentanoate + NADP+ + H2O <=> 2-Oxoglutarate + NADPH + H+ (R00264, EC 1.2.1.3). Catalysed by aldehyde dehydrogenase (NAD+): E8L99_14750, E8L99_22400.
* 2-Dehydro-3-deoxy-L-arabinonate <=> 2,5-Dioxopentanoate. 2-Dehydro-3-deoxy-L-arabinonate <=> 2,5-Dioxopentanoate + H2O (R02278, EC 4.2.1.43). Catalysed by 2-keto-3-deoxy-L-arabinonate dehydratase: E8L99_18140.

This pathway is Ascorbate and aldarate metabolism - Phreatobacter aquaticus.
KEGG pathway paqt00053
Class: Metabolism > Carbohydrate metabolism
